Ligases: forming carbon-nitrogen bonds (EC 6.3) in the metabolic network rhea_DEIRA of Deinococcus radiodurans (strain ATCC 13939 / DSM 20539 / JCM 16871 / CCUG 27074 / LMG 4051 / NBRC 15346 / NCIMB 9279 / VKM B-1422 / R1)

- pantoate--beta-alanine ligase (AMP-forming): diphosphate + AMP + H(+) + (R)-pantothenate <=> ATP + beta-alanine + (R)-pantoate [generic compartment 1]. Genes: panC. EC 6.3.2.1
- UDP-N-acetylmuramate--L-alanine ligase: L-alanine + UDP-N-acetyl-alpha-D-muramate + ATP <=> ADP + H(+) + UDP-N-acetyl-alpha-D-muramoyl-L-alanine + phosphate [generic compartment 1]. Genes: DR_0627. EC 6.3.2.8
- asparaginyl-tRNA synthase (glutamine-hydrolyzing): L-aspartyl-tRNA(Asn) + ATP + L-glutamine + H2O <=> ADP + L-glutamate + L-Asparaginyl-tRNA(Asn) + phosphate [generic compartment 1]. Genes: gatB or gatC. EC 6.3.5.6
- phosphoribosylformylglycinamidine synthase: N(2)-formyl-N(1)-(5-phospho-beta-D-ribosyl)glycinamide + ATP + L-glutamine + H2O <=> ADP + 2-formamido-N(1)-(5-O-phospho-beta-D-ribosyl)acetamidine + H(+) + L-glutamate + phosphate [generic compartment 1]. Genes: purQ or purL. EC 6.3.5.3
- glutaminyl-tRNA synthase (glutamine-hydrolyzing): L-glutamyl-tRNA(Gln) + ATP + L-glutamine + H2O <=> ADP + L-glutamate + L-Glutaminyl-tRNA(Gln) + phosphate [generic compartment 1]. Genes: gatA or gatB or gatC. EC 6.3.5.7
- tRNA(Ile)-lysidine synthetase: cytidine(34) in tRNA(Ile2) + L-lysine + ATP <=> lysidine(34) in tRNA(Ile2) + diphosphate + AMP [generic compartment 1]. Genes: DR_1207. EC 6.3.4.19
- GMP synthase (glutamine-hydrolyzing): GMP + diphosphate + AMP + 2 H(+) + L-glutamate <=> XMP + ATP + L-glutamine + H2O [generic compartment 1]. Genes: guaA. EC 6.3.5.2
- NAD(+) synthase: deamido-NAD(+) + ATP + NH4(+) <=> diphosphate + NAD(+) + AMP + H(+) [generic compartment 1]. Genes: nadE. EC 6.3.1.5
- phosphoribosylamine--glycine ligase: N(1)-(5-phospho-beta-D-ribosyl)glycinamide + ADP + H(+) + phosphate <=> 5-phospho-beta-D-ribosylamine + ATP + glycine [generic compartment 1]. Genes: purD. EC 6.3.4.13
- CTP synthase (glutamine hydrolyzing): UTP + ATP + NH4(+) <=> CTP + ADP + 2 H(+) + phosphate [generic compartment 1]. Genes: pyrG. EC 6.3.4.2
- D-alanine--D-alanine ligase: 2 D-alanine + ATP <=> ADP + D-alanyl-D-alanine + H(+) + phosphate [generic compartment 1]. Genes: E5E91_RS01835. EC 6.3.2.4
- CTP synthase (glutamine hydrolyzing): UTP + ATP + L-glutamine + H2O <=> CTP + ADP + 2 H(+) + L-glutamate + phosphate [generic compartment 1]. Genes: pyrG. EC 6.3.4.2
- argininosuccinate synthase: diphosphate + AMP + Argininosuccinic acid <=> L-aspartate + ATP + L-citrulline [generic compartment 1]. Genes: E5E91_RS03460. EC 6.3.4.5
- UDP-N-acetylmuramoyl-L-alanine--D-glutamate ligase: ADP + UDP-N-acetyl-alpha-D-muramoyl-L-alanyl-D-glutamate + H(+) + phosphate <=> ATP + D-glutamate + UDP-N-acetyl-alpha-D-muramoyl-L-alanine [generic compartment 1]. Genes: murD. EC 6.3.2.9
- phosphoribosylaminoimidazolesuccinocarboxamide synthase: (2S)-2-[5-amino-1-(5-phospho-beta-D-ribosyl)imidazole-4-carboxamido]succinate + ADP + 2 H(+) + phosphate <=> L-aspartate + ATP + 5-amino-1-(5-phospho-D-ribosyl)imidazole-4-carboxylate [generic compartment 1]. Genes: purC. EC 6.3.2.6
- adenylosuccinate synthase: IMP + GTP + L-aspartate + 2 H(+) <=> GDP + N6-(1,2-Dicarboxyethyl)-AMP + phosphate [generic compartment 1]. Genes: E5E91_RS00185. EC 6.3.4.4
- carbamoyl-phosphate synthase (glutamine-hydrolyzing): hydrogencarbonate + 2 ATP + L-glutamine + H2O <=> 2 ADP + carbamoyl phosphate + 2 H(+) + L-glutamate + phosphate [generic compartment 1]. Genes: carA or carB. EC 6.3.5.5, 6.3.4.16
- carbamoyl-phosphate synthase (ammonia): hydrogencarbonate + 2 ATP + NH4(+) <=> 2 ADP + carbamoyl phosphate + 2 H(+) + phosphate [generic compartment 1]. Genes: carB. EC 6.3.4.16, 6.3.5.5
